Selenocysteinyl-tRNA(Sec) biosynthesis in Luteitalea pratensis

Class: Aminoacyl-tRNA biosynthesis. Proteins placed by automatic annotation (unreviewed entries).

Sub-pathway: L-seryl-tRNA(Sec) from L-serine and tRNA(Sec)
Step 1 of 1: serine--tRNA ligase (EC 6.1.1.11). Genes: serS (LuPra_00013, A0A143PGG1)
  tRNA(Sec) + L-serine + ATP = L-seryl-tRNA(Sec) + AMP + diphosphate + H(+) [RHEA:42580]
  tRNA(Ser) + L-serine + ATP = L-seryl-tRNA(Ser) + AMP + diphosphate + H(+) [RHEA:12292]

Sub-pathway: selenocysteinyl-tRNA(Sec) from L-seryl-tRNA(Sec) (bacterial route)
Step 1 of 1: L-seryl-tRNA(Sec) selenium transferase (EC 2.9.1.1). Genes: selA (LuPra_04933, A0A143PSQ8)
  L-seryl-tRNA(Sec) + selenophosphate + H(+) = L-selenocysteinyl-tRNA(Sec) + phosphate [RHEA:22728]
